Cell Envelope Biosynthesis in Streptomyces caatingaensis CMAA 1322
Subsystem of EMBL GEMs Streptomyces caatingaensis CMAA 1322, a genome-scale metabolic model of Streptomyces caatingaensis CMAA 1322. It holds 110 reactions and 51 genes.
The model file names no subsystems; reactions are grouped by the subsystem or pathway that their identifiers have in BiGG, VMH, KEGG or MetaCyc, so a group may be only a fragment of its pathway.

reaction | equation | compartment | EC | gene rule | PMID
3-oxoacyl-[acyl-carrier-protein] reductase (n-C4:0) | Acetoacetyl-ACP + H+ + NADPH <-> (3R)-3-Hydroxyacyl-[acyl-carrier protein] + NADP+ | cytosol | 1.1.1.100 | WP_049715141.1 or WP_049716008.1 or WP_049716045.1 or WP_049718480.1 | -
3-hydroxyacyl-[acyl-carrier-protein] dehydratase (n-C4:0) | (3R)-3-Hydroxyacyl-[acyl-carrier protein] -> But-2-enoyl-[acyl-carrier protein] + H2O | cytosol | 4.2.1.58 | - | -
Enoyl-[acyl-carrier-protein] reductase (NADH) (n-C4:0) | But-2-enoyl-[acyl-carrier protein] + H+ + NADH -> Butyryl-ACP (n-C4:0ACP) + NAD+ | cytosol | 2.3.1.- | - | -
3-oxoacyl-[acyl-carrier-protein] synthase (n-C6:0) | Butyryl-ACP (n-C4:0ACP) + H+ + Malonyl-[acyl-carrier protein] -> 3-Oxohexanoyl-[acyl-carrier protein] + Acyl carrier protein + CO2 | cytosol | 2.3.1.86 | WP_049715152.1 or WP_049715153.1 or WP_049715722.1 or WP_049717798.1 | -
3-oxoacyl-[acyl-carrier-protein] reductase (n-C6:0) | 3-Oxohexanoyl-[acyl-carrier protein] + H+ + NADPH <-> (R)-3-Hydroxyhexanoyl-[acyl-carrier protein] + NADP+ | cytosol | 2.3.1.86 | WP_049715141.1 or WP_049716008.1 or WP_049716045.1 or WP_049718480.1 | -
3-hydroxyacyl-[acyl-carrier-protein] dehydratase (n-C6:0) | (R)-3-Hydroxyhexanoyl-[acyl-carrier protein] -> H2O + Trans-Hex-2-enoyl-[acyl-carrier protein] | cytosol | 4.2.1.59 | - | -
Enoyl-[acyl-carrier-protein] reductase (NADPH) (n-C6:0) | H+ + NADPH + Trans-Hex-2-enoyl-[acyl-carrier protein] -> Hexanoyl-ACP (n-C6:0ACP) + NADP+ | cytosol | 2.3.1.86 | - | -
3-oxoacyl-[acyl-carrier-protein] synthase (n-C8:0) | H+ + Hexanoyl-ACP (n-C6:0ACP) + Malonyl-[acyl-carrier protein] -> 3-Oxooctanoyl-[acyl-carrier protein] + Acyl carrier protein + CO2 | cytosol | 2.3.1.86 | WP_049715152.1 or WP_049715153.1 or WP_049715722.1 or WP_049717798.1 | -
3-oxoacyl-[acyl-carrier-protein] reductase (n-C8:0) | 3-Oxooctanoyl-[acyl-carrier protein] + H+ + NADPH <-> (R)-3-Hydroxyoctanoyl-[acyl-carrier protein] + NADP+ | cytosol | 2.3.1.86 | WP_049715141.1 or WP_049716008.1 or WP_049716045.1 or WP_049718480.1 | -
Acyl-[acyl-carrier-protein] synthetase (n-C14:0) | Acyl carrier protein + ATP + Tetradecanoate (n-C14:0) -> AMP + Myristoyl-ACP (n-C14:0ACP) + Diphosphate | cytosol | 6.2.1.20 | WP_049717730.1 | -
3-oxoacyl-[acyl-carrier-protein] synthase (n-C16:0) | H+ + Malonyl-[acyl-carrier protein] + Myristoyl-ACP (n-C14:0ACP) -> 3-Oxohexadecanoyl-[acyl-carrier protein] + Acyl carrier protein + CO2 | cytosol | 2.3.1.86 | WP_049715152.1 or WP_049715153.1 or WP_049715722.1 or WP_049717798.1 | -
3-oxoacyl-[acyl-carrier-protein] reductase (n-C16:0) | 3-Oxohexadecanoyl-[acyl-carrier protein] + H+ + NADPH <-> R-3-hydroxypalmitoyl-[acyl-carrier protein] + NADP+ | cytosol | 2.3.1.86 | WP_049715141.1 or WP_049716008.1 or WP_049716045.1 or WP_049718480.1 | -
3-hydroxyacyl-[acyl-carrier-protein] dehydratase (n-C16:0) | R-3-hydroxypalmitoyl-[acyl-carrier protein] -> H2O + Trans-Hexadec-2-enoyl-[acyl-carrier protein] | cytosol | 4.2.1.59 | - | -
Enoyl-[acyl-carrier-protein] reductase (NADH) (n-C16:0) | H+ + NADH + Trans-Hexadec-2-enoyl-[acyl-carrier protein] -> NAD+ + Palmitoyl-ACP (n-C16:0ACP) | cytosol | 1.3.1.9 | - | -
3-oxoacyl-[acyl-carrier-protein] synthase (n-C18:0) | H+ + Malonyl-[acyl-carrier protein] + Palmitoyl-ACP (n-C16:0ACP) -> 3-Oxooctadecanoyl-[acyl-carrier protein] + Acyl carrier protein + CO2 | cytosol | 2.3.1.41 | WP_049715152.1 or WP_049715153.1 or WP_049715722.1 or WP_049717798.1 | -
3-oxoacyl-[acyl-carrier-protein] reductase (n-C18:0) | 3-Oxooctadecanoyl-[acyl-carrier protein] + H+ + NADPH <-> (R)-3-Hydroxyoctadecanoyl-[acyl-carrier protein] + NADP+ | cytosol | 1.1.1.100 | WP_049715141.1 or WP_049716008.1 or WP_049716045.1 or WP_049718480.1 | -
3-hydroxyacyl-[acyl-carrier-protein] dehydratase (n-C18:0) | (R)-3-Hydroxyoctadecanoyl-[acyl-carrier protein] -> H2O + Trans-octadec-2-enoyl-[acyl-carrier protein] | cytosol | 4.2.1.61 | - | -
Enoyl-[acyl-carrier-protein] reductase (NADH) (n-C18:0) | H+ + NADH + Trans-octadec-2-enoyl-[acyl-carrier protein] -> NAD+ + Octadecanoyl-ACP (n-C18:0ACP) | cytosol | 1.3.1.9 | - | -
Acyl-[acyl-carrier-protein] synthetase  (n-C14:1) | Acyl carrier protein + ATP + Tetradecenoate (n-C14:1) -> AMP + Diphosphate + Cis-tetradec-7-enoyl-[acyl-carrier protein] (n-C14:1) | cytosol | 6.2.1.20 | WP_049717730.1 | -
3-oxoacyl-[acyl-carrier-protein] synthase (n-C16:1) | H+ + Malonyl-[acyl-carrier protein] + Cis-tetradec-7-enoyl-[acyl-carrier protein] (n-C14:1) -> 3-oxo-cis-palm-9-eoyl-[acyl-carrier protein] + Acyl carrier protein + CO2 | cytosol | 2.3.1.41 | WP_049715152.1 or WP_049715153.1 or WP_049715722.1 or WP_049717798.1 | -
3-oxoacyl-[acyl-carrier-protein] reductase (n-C16:1) | 3-oxo-cis-palm-9-eoyl-[acyl-carrier protein] + H+ + NADPH -> (R)-3-hydroxy-cis-palm-9-eoyl-[acyl-carrier protein] + NADP+ | cytosol | 1.1.1.100 | WP_049715141.1 or WP_049716008.1 or WP_049716045.1 or WP_049718480.1 | -
3-hydroxyacyl-[acyl-carrier-protein] dehydratase (n-C16:1) | (R)-3-hydroxy-cis-palm-9-eoyl-[acyl-carrier protein] -> H2O + Trans-3-cis-9-palmitoleoyl-[acyl-carrier protein] | cytosol | 4.2.1.61 | - | -
Enoyl-[acyl-carrier-protein] reductase (NADH) (n-C16:1) | H+ + NADH + Trans-3-cis-9-palmitoleoyl-[acyl-carrier protein] -> Cis-hexadec-9-enoyl-[acyl-carrier protein] (n-C16:1) + NAD+ | cytosol | 1.3.1.9 | - | -
3-oxoacyl-[acyl-carrier-protein] synthase (n-C18:1) | H+ + Cis-hexadec-9-enoyl-[acyl-carrier protein] (n-C16:1) + Malonyl-[acyl-carrier protein] -> 3-oxo-cis-vacc-11-enoyl-[acyl-carrier protein] + Acyl carrier protein + CO2 | cytosol | 2.3.1.179 | WP_049715152.1 or WP_049715153.1 or WP_049715722.1 or WP_049717798.1 | -
3-oxoacyl-[acyl-carrier-protein] reductase (n-C18:1) | 3-oxo-cis-vacc-11-enoyl-[acyl-carrier protein] + H+ + NADPH -> (R)-3-hydroxy-cis-vacc-11-enoyl-[acyl-carrier protein] + NADP+ | cytosol | 1.1.1.100 | WP_049715141.1 or WP_049716008.1 or WP_049716045.1 or WP_049718480.1 | -
3-hydroxyacyl-[acyl-carrier-protein] dehydratase (n-C18:1) | (R)-3-hydroxy-cis-vacc-11-enoyl-[acyl-carrier protein] -> H2O + Trans-3-cis-11-vacceoyl-[acyl-carrier protein] | cytosol | 4.2.1.61 | - | -
Enoyl-[acyl-carrier-protein] reductase (NADH) (n-C18:1) | H+ + NADH + Trans-3-cis-11-vacceoyl-[acyl-carrier protein] -> NAD+ + Cis-octadec-11-enoyl-[acyl-carrier protein] (n-C18:1) | cytosol | 1.3.1.9 | - | -
Acyl-[acyl-carrier-protein] synthetase  (n-C16:0) | Acyl carrier protein + ATP + Hexadecanoate (n-C16:0) -> AMP + Palmitoyl-ACP (n-C16:0ACP) + Diphosphate | cytosol | 6.2.1.20 | WP_049717730.1 | -
Acyl-[acyl-carrier-protein] synthetase  (n-C16:1) | Acyl carrier protein + ATP + Hexadecenoate (n-C16:1) -> AMP + Cis-hexadec-9-enoyl-[acyl-carrier protein] (n-C16:1) + Diphosphate | cytosol | - | WP_049717730.1 | -
Acyl-[acyl-carrier-protein] synthetase  (n-C18:1) | Acyl carrier protein + ATP + Octadecenoate (n-C18:1) -> AMP + Cis-octadec-11-enoyl-[acyl-carrier protein] (n-C18:1) + Diphosphate | cytosol | - | WP_049717730.1 | -
Acyl-[acyl-carrier-protein] synthetase  (n-C18:0) | Acyl carrier protein + ATP + Octadecanoate (n-C18:0) -> AMP + Octadecanoyl-ACP (n-C18:0ACP) + Diphosphate | cytosol | 6.2.1.20 | WP_049717730.1 | -
Acyl-[acyl-carrier-protein] synthetase  (n-C12:0) | Acyl carrier protein + ATP + Dodecanoate (n-C12:0) -> AMP + Dodecanoyl-ACP (n-C12:0ACP) + Diphosphate | cytosol | 6.2.1. | WP_049717730.1 | -
3-oxoacyl-[acyl-carrier-protein] synthase (n-C14:0) | Dodecanoyl-ACP (n-C12:0ACP) + H+ + Malonyl-[acyl-carrier protein] -> 3-Oxotetradecanoyl-[acyl-carrier protein] + Acyl carrier protein + CO2 | cytosol | 2.3.1.86 | WP_049715152.1 or WP_049715153.1 or WP_049715722.1 or WP_049717798.1 | -
3-oxoacyl-[acyl-carrier-protein] reductase (n-C14:0) | 3-Oxotetradecanoyl-[acyl-carrier protein] + H+ + NADPH <-> (R)-3-Hydroxytetradecanoyl-[acyl-carrier protein] + NADP+ | cytosol | 2.3.1.86 | WP_049715141.1 or WP_049716008.1 or WP_049716045.1 or WP_049718480.1 | -
Acyl-[acyl-carrier-protein] synthetase  (n-C10:0) | Acyl carrier protein + ATP + Decanoate (n-C10:0) -> AMP + Decanoyl-ACP (n-C10:0ACP) + Diphosphate | cytosol | 6.2.1.20 | WP_049717730.1 | -
3-oxoacyl-[acyl-carrier-protein] synthase (n-C12:0) | Decanoyl-ACP (n-C10:0ACP) + H+ + Malonyl-[acyl-carrier protein] -> 3-Oxododecanoyl-[acyl-carrier protein] + Acyl carrier protein + CO2 | cytosol | 2.3.1.86 | WP_049715152.1 or WP_049715153.1 or WP_049715722.1 or WP_049717798.1 | -
3-oxoacyl-[acyl-carrier-protein] reductase (n-C12:0) | 3-Oxododecanoyl-[acyl-carrier protein] + H+ + NADPH <-> (R)-3-Hydroxydodecanoyl-[acyl-carrier protein] + NADP+ | cytosol | 2.3.1.86 | WP_049715141.1 or WP_049716008.1 or WP_049716045.1 or WP_049718480.1 | -
Acyl-[acyl-carrier-protein] synthetase  (n-C8:0) | Acyl carrier protein + ATP + Octanoate (n-C8:0) -> AMP + Octanoyl-ACP (n-C8:0ACP) + Diphosphate | cytosol | 6.2.1. | WP_049717730.1 | -
3-oxoacyl-[acyl-carrier-protein] synthase (n-C10:0) | H+ + Malonyl-[acyl-carrier protein] + Octanoyl-ACP (n-C8:0ACP) -> 3-Oxodecanoyl-[acyl-carrier protein] + Acyl carrier protein + CO2 | cytosol | 2.3.1.86 | WP_049715152.1 or WP_049715153.1 or WP_049715722.1 or WP_049717798.1 | -
3-oxoacyl-[acyl-carrier-protein] reductase (n-C10:0) | 3-Oxodecanoyl-[acyl-carrier protein] + H+ + NADPH <-> (R)-3-Hydroxydecanoyl-[acyl-carrier protein] + NADP+ | cytosol | 2.3.1.86 | WP_049715141.1 or WP_049716008.1 or WP_049716045.1 or WP_049718480.1 | -
3-hydroxyacyl-[acyl-carrier-protein] dehydratase (n-C10:0) | (R)-3-Hydroxydecanoyl-[acyl-carrier protein] -> H2O + Trans-Dec-2-enoyl-[acyl-carrier protein] | cytosol | 4.2.1.59 | - | -
Trans-2-decenoyl-ACP isomerase | Trans-Dec-2-enoyl-[acyl-carrier protein] <-> Cis-dec-3-enoyl-[acyl-carrier protein] (n-C10:1) | cytosol | - | - | -
3-oxoacyl-[acyl-carrier-protein] synthase (n-C12:1) | Cis-dec-3-enoyl-[acyl-carrier protein] (n-C10:1) + H+ + Malonyl-[acyl-carrier protein] -> 3-oxo-cis-dodec-5-enoyl-[acyl-carrier protein] + Acyl carrier protein + CO2 | cytosol | 2.3.1.41 | WP_049715152.1 or WP_049715153.1 or WP_049715722.1 or WP_049717798.1 | -
3-oxoacyl-[acyl-carrier-protein] reductase (n-C12:1) | 3-oxo-cis-dodec-5-enoyl-[acyl-carrier protein] + H+ + NADPH -> (R)-3-hydroxy-cis-dodec-5-enoyl-[acyl-carrier protein] + NADP+ | cytosol | 1.1.1.100 | WP_049715141.1 or WP_049716008.1 or WP_049716045.1 or WP_049718480.1 | -
3-hydroxyacyl-[acyl-carrier-protein] dehydratase (n-C12:1) | (R)-3-hydroxy-cis-dodec-5-enoyl-[acyl-carrier protein] -> H2O + Trans-3-cis-5-dodecenoyl-[acyl-carrier protein] | cytosol | 4.2.1.61 | - | -
Enoyl-[acyl-carrier-protein] reductase (NADPH) (n-C12:1) | H+ + NADPH + Trans-3-cis-5-dodecenoyl-[acyl-carrier protein] -> Cis-dodec-5-enoyl-[acyl-carrier protein] (n-C12:1) + NADP+ | cytosol | 1.3.1.10 | - | -
3-oxoacyl-[acyl-carrier-protein] synthase (n-C14:1) | Cis-dodec-5-enoyl-[acyl-carrier protein] (n-C12:1) + H+ + Malonyl-[acyl-carrier protein] -> 3-oxo-cis-myristol-7-eoyl-[acyl-carrier protein] + Acyl carrier protein + CO2 | cytosol | 2.3.1.41 | WP_049715152.1 or WP_049715153.1 or WP_049715722.1 or WP_049717798.1 | -
3-oxoacyl-[acyl-carrier-protein] reductase (n-C14:1) | 3-oxo-cis-myristol-7-eoyl-[acyl-carrier protein] + H+ + NADPH -> (R)-3-hydroxy-cis-myristol-7-eoyl-[acyl-carrier protein] + NADP+ | cytosol | 1.1.1.100 | WP_049715141.1 or WP_049716008.1 or WP_049716045.1 or WP_049718480.1 | -
3-hydroxyacyl-[acyl-carrier-protein] dehydratase (n-C14:1) | (R)-3-hydroxy-cis-myristol-7-eoyl-[acyl-carrier protein] -> H2O + Trans-3-cis-7-myristoleoyl-[acyl-carrier protein] | cytosol | 4.2.1.61 | - | -
Enoyl-[acyl-carrier-protein] reductase (NADH) (n-C14:1) | H+ + NADH + Trans-3-cis-7-myristoleoyl-[acyl-carrier protein] -> NAD+ + Cis-tetradec-7-enoyl-[acyl-carrier protein] (n-C14:1) | cytosol | 1.3.1.9 | - | -
D-alanine-D-alanine ligase (reversible) | 2 D-Alanine + ATP <-> ADP + D-Alanyl-D-alanine + H+ + Phosphate | cytosol | 6.3.2.4 | WP_049714742.1 or WP_049717367.1 | -
UDP-N-acetylmuramoyl-L-alanyl-D-glutamyl-meso-2,6-diaminopimeloyl-D-alanyl-D-alanine synthetase | D-Alanyl-D-alanine + ATP + UDP-N-acetylmuramoyl-L-alanyl-D-gamma-glutamyl-meso-2,6-diaminopimelate -> ADP + H+ + Phosphate + UDP-N-acetylmuramoyl-L-alanyl-D-glutamyl-meso-2,6-diaminopimeloyl-D-alanyl-D-alanine | cytosol | 6.3.2.10 | WP_049715465.1 | -
Phospho-N-acetylmuramoyl-pentapeptide-transferase (meso-2,6-diaminopimelate) | Undecaprenyl phosphate + UDP-N-acetylmuramoyl-L-alanyl-D-glutamyl-meso-2,6-diaminopimeloyl-D-alanyl-D-alanine -> Undecaprenyl-diphospho-N-acetylmuramoyl-L-alanyl-D-glutamyl-meso-2,6-diaminopimeloyl-D-alanyl-D-alanine + UMP | cytosol | 2.7.8.13 | WP_049715464.1 | -
UDP-N-acetylglucosamine-N-acetylmuramyl-(pentapeptide)pyrophosphoryl-undecaprenol N-acetylglucosamine transferase | UDP-N-acetyl-D-glucosamine + Undecaprenyl-diphospho-N-acetylmuramoyl-L-alanyl-D-glutamyl-meso-2,6-diaminopimeloyl-D-alanyl-D-alanine -> H+ + Undecaprenyl-diphospho-N-acetylmuramoyl-(N-acetylglucosamine)-L-ala-D-glu-meso-2,6-diaminopimeloyl-D-ala-D-ala + UDP | cytosol | 2.4.1.227 | WP_049715461.1 | -
PBP substrate translocator | Undecaprenyl-diphospho-N-acetylmuramoyl-(N-acetylglucosamine)-L-ala-D-glu-meso-2,6-diaminopimeloyl-D-ala-D-ala [cytosol] <-> Undecaprenyl-diphospho-N-acetylmuramoyl-(N-acetylglucosamine)-L-ala-D-glu-meso-2,6-diaminopimeloyl-D-ala-D-ala [extracellular space] | several | - | WP_049715990.1 | -
Murein polymerizing transglycosylase 2 (three linked units) | Two linked disacharide pentapeptide murein units (uncrosslinked, middle of chain) + Undecaprenyl-diphospho-N-acetylmuramoyl-(N-acetylglucosamine)-L-ala-D-glu-meso-2,6-diaminopimeloyl-D-ala-D-ala -> H+ + Three linked disacharide pentapeptide murein units (uncrosslinked, middle of chain) + Undecaprenyl diphosphate | extracellular space | - | WP_049718953.1 | -
Murein crosslinking transpeptidase 1A:(A2pm->D-ala) (periplasm) | Three linked disacharide pentapeptide murein units (uncrosslinked, middle of chain) -> 2 D-Alanine + Three disacharide linked murein units (pentapeptide crosslinked tetrapeptide (A2pm->D-ala) tetrapeptide corsslinked tetrapeptide (A2pm->D-ala)) (middle of chain) | extracellular space | - | WP_049718953.1 | -
Murein D,D-carboxypeptidase (murein5px4px4p) (periplasm) | H2O + Three disacharide linked murein units (pentapeptide crosslinked tetrapeptide (A2pm->D-ala) tetrapeptide corsslinked tetrapeptide (A2pm->D-ala)) (middle of chain) -> D-Alanine + Three disacharide linked murein units (tetrapeptide crosslinked tetrapeptide (A2pm->D-ala) & tetrapeptide corsslinked tetrapeptide (A2pm->D-ala)) (middle of chain) | extracellular space | 3.4.16.4 | WP_049714656.1 | -
Murein polymerizing transglycosylase | 2 Undecaprenyl-diphospho-N-acetylmuramoyl-(N-acetylglucosamine)-L-ala-D-glu-meso-2,6-diaminopimeloyl-D-ala-D-ala -> 2 H+ + Two linked disacharide pentapeptide murein units (uncrosslinked, middle of chain) + 2 Undecaprenyl diphosphate | extracellular space | - | WP_049718953.1 | -
Murein crosslinking transpeptidase 1A:(A2pm->D-ala) (periplasm) | Two linked disacharide pentapeptide murein units (uncrosslinked, middle of chain) -> D-Alanine + Two disacharide linked murein units, pentapeptide crosslinked tetrapeptide (A2pm->D-ala) (middle of chain) | extracellular space | - | WP_049718953.1 | -
Murein D,D-carboxypeptidase (murein5px4p) (periplasm) | H2O + Two disacharide linked murein units, pentapeptide crosslinked tetrapeptide (A2pm->D-ala) (middle of chain) -> D-Alanine + Two disacharide linked murein units, tetrapeptide corsslinked tetrapeptide (A2pm->D-ala) (middle of chain) | extracellular space | 3.4.16.4 | WP_049714656.1 | -
Murein crosslinking transpeptidase 1B:(A2pm->A2pm) (periplasm) | Two linked disacharide pentapeptide murein units (uncrosslinked, middle of chain) -> D-Alanyl-D-alanine + Two disacharide linked murein units, pentapeptide corsslinked tripeptide (A2pm->A2pm) (middle of chain) | extracellular space | - | WP_049718953.1 | -
Murein D,D-carboxypeptidase (murein5p5p) (periplasm) | H2O + Two linked disacharide pentapeptide murein units (uncrosslinked, middle of chain) -> D-Alanine + Two linked disacharide pentapeptide and tetrapeptide murein units (uncrosslinked, middle of chain) | extracellular space | 3.4.16.4 | WP_049714656.1 | -
Murein D,D-carboxypeptidase (murein5p4p) (periplasm) | H2O + Two linked disacharide pentapeptide and tetrapeptide murein units (uncrosslinked, middle of chain) -> D-Alanine + Two linked disacharide tetrapeptide murein units (uncrosslinked, middle of chain) | extracellular space | 3.4.16.4 | WP_049714656.1 | -
Fatty-acid-CoA ligase (decanoate transport via vectoral Co-A coupling) | ATP [cytosol] + CoA [cytosol] + Decanoate (n-C10:0) [periplasm] + H+ [periplasm] -> AMP [cytosol] + Decanoyl-CoA (n-C10:0CoA) [cytosol] + H+ [cytosol] + Diphosphate [cytosol] | several | - | WP_049714112.1 or WP_049717686.1 or WP_049717710.1 or WP_049718979.1 or WP_078871026.1 | -
Fatty-acid-CoA thioesterase (decanoate) | Decanoyl-CoA (n-C10:0CoA) + H2O -> CoA + Decanoate (n-C10:0) + H+ | cytosol | 3.1.2.2 | WP_049719566.1 | -
Fatty-acid-CoA ligase (dodecanoate transport via vectoral Co-A coupling) | ATP [cytosol] + CoA [cytosol] + Dodecanoate (n-C12:0) [periplasm] + H+ [periplasm] -> AMP [cytosol] + Dodecanoyl-CoA (n-C12:0CoA) [cytosol] + H+ [cytosol] + Diphosphate [cytosol] | several | - | WP_049714112.1 or WP_049717686.1 or WP_049717710.1 or WP_049718979.1 or WP_078871026.1 | -
Fatty-acid-CoA thioesterase (dodecanoate) | Dodecanoyl-CoA (n-C12:0CoA) + H2O -> CoA + Dodecanoate (n-C12:0) + H+ | cytosol | 3.1.2.2 | WP_049719566.1 | -
Fatty-acid-CoA ligase (tetradecanoate transport via vectoral Co-A coupling) | ATP [cytosol] + CoA [cytosol] + H+ [periplasm] + Tetradecanoate (n-C14:0) [periplasm] -> AMP [cytosol] + H+ [cytosol] + Diphosphate [cytosol] + Tetradecanoyl-CoA (n-C14:0CoA) [cytosol] | several | - | WP_049714112.1 or WP_049717686.1 or WP_049717710.1 or WP_049718979.1 or WP_078871026.1 | -
Fatty-acid-CoA thioesterase (tetradecanoate) | H2O + Tetradecanoyl-CoA (n-C14:0CoA) -> CoA + H+ + Tetradecanoate (n-C14:0) | cytosol | 3.1.2.2 | WP_049713850.1 or WP_049719566.1 | -
Fatty-acid-CoA ligase (tetradecenoate transport via vectoral Co-A coupling) | ATP [cytosol] + CoA [cytosol] + H+ [periplasm] + Tetradecenoate (n-C14:1) [periplasm] -> AMP [cytosol] + H+ [cytosol] + Diphosphate [cytosol] + Tetradecenoyl-CoA (n-C14:1CoA) [cytosol] | several | - | WP_049714112.1 or WP_049717686.1 or WP_049717710.1 or WP_049718979.1 or WP_078871026.1 | -
Fatty-acid-CoA thioesterase (tetradecenoate) | H2O + Tetradecenoyl-CoA (n-C14:1CoA) -> CoA + H+ + Tetradecenoate (n-C14:1) | cytosol | - | WP_049719566.1 | -
Fatty-acid-CoA ligase (hexadecanoate transport via vectoral Co-A coupling) | ATP [cytosol] + CoA [cytosol] + H+ [periplasm] + Hexadecanoate (n-C16:0) [periplasm] -> AMP [cytosol] + H+ [cytosol] + Palmitoyl-CoA (n-C16:0CoA) [cytosol] + Diphosphate [cytosol] | several | - | WP_049714112.1 or WP_049717686.1 or WP_049717710.1 or WP_049718979.1 or WP_078871026.1 | -
Fatty-acid-CoA thioesterase (hexadecanoate) | H2O + Palmitoyl-CoA (n-C16:0CoA) -> CoA + H+ + Hexadecanoate (n-C16:0) | cytosol | 3.1.2.22 | WP_049713850.1 or WP_049719566.1 | -
Fatty-acid-CoA ligase (hexadecenoate transport via vectoral Co-A coupling) | ATP [cytosol] + CoA [cytosol] + H+ [periplasm] + Hexadecenoate (n-C16:1) [periplasm] -> AMP [cytosol] + H+ [cytosol] + Hexadecenoyl-CoA (n-C16:1CoA) [cytosol] + Diphosphate [cytosol] | several | - | WP_049714112.1 or WP_049717686.1 or WP_049717710.1 or WP_049718979.1 or WP_078871026.1 | -
Fatty-acid-CoA thioesterase (hexadecenoate) | H2O + Hexadecenoyl-CoA (n-C16:1CoA) -> CoA + H+ + Hexadecenoate (n-C16:1) | cytosol | - | WP_049713850.1 or WP_049719566.1 | -
Fatty-acid-CoA ligase (octadecanoate transport via vectoral Co-A coupling) | ATP [cytosol] + CoA [cytosol] + H+ [periplasm] + Octadecanoate (n-C18:0) [periplasm] -> AMP [cytosol] + H+ [cytosol] + Diphosphate [cytosol] + Stearoyl-CoA (n-C18:0CoA) [cytosol] | several | - | WP_049714112.1 or WP_049717686.1 or WP_049717710.1 or WP_049718979.1 or WP_078871026.1 | -
Fatty-acid-CoA thioesterase (octadecanoate) | H2O + Stearoyl-CoA (n-C18:0CoA) -> CoA + H+ + Octadecanoate (n-C18:0) | cytosol | 3.1.2.2 | WP_049719566.1 | -
Fatty-acid-CoA ligase (octadecenoate transport via vectoral Co-A coupling) | ATP [cytosol] + CoA [cytosol] + H+ [periplasm] + Octadecenoate (n-C18:1) [periplasm] -> AMP [cytosol] + H+ [cytosol] + Octadecenoyl-CoA (n-C18:1CoA) [cytosol] + Diphosphate [cytosol] | several | - | WP_049714112.1 or WP_049717686.1 or WP_049717710.1 or WP_049718979.1 or WP_078871026.1 | -
Fatty-acid-CoA thioesterase (octadecenoate) | H2O + Octadecenoyl-CoA (n-C18:1CoA) -> CoA + H+ + Octadecenoate (n-C18:1) | cytosol | - | WP_049719566.1 | -
Fatty-acid-CoA ligase (hexanoate transport via vectoral Co-A coupling) | ATP [cytosol] + CoA [cytosol] + H+ [periplasm] + Hexanoate (n-C6:0) [periplasm] -> AMP [cytosol] + H+ [cytosol] + Hexanoyl-CoA (n-C6:0CoA) [cytosol] + Diphosphate [cytosol] | several | - | WP_049714112.1 or WP_049717686.1 or WP_049717710.1 or WP_049718979.1 or WP_078871026.1 | -
Fatty-acid-CoA thioesterase (hexanoate) | H2O + Hexanoyl-CoA (n-C6:0CoA) -> CoA + H+ + Hexanoate (n-C6:0) | cytosol | - | WP_049719566.1 | -
Fatty-acid-CoA ligase (octanoate transport via vectoral Co-A coupling) | ATP [cytosol] + CoA [cytosol] + H+ [periplasm] + Octanoate (n-C8:0) [periplasm] -> AMP [cytosol] + H+ [cytosol] + Octanoyl-CoA (n-C8:0CoA) [cytosol] + Diphosphate [cytosol] | several | - | WP_049714112.1 or WP_049717686.1 or WP_049717710.1 or WP_049718979.1 or WP_078871026.1 | -
Fatty-acid-CoA thioesterase (octanoate) | H2O + Octanoyl-CoA (n-C8:0CoA) -> CoA + H+ + Octanoate (n-C8:0) | cytosol | - | WP_049719566.1 | -
Glucosamine-1-phosphate N-acetyltransferase | Acetyl-CoA + D-Glucosamine 1-phosphate -> N-Acetyl-D-glucosamine 1-phosphate + CoA + H+ | cytosol | 2.3.1.157 | WP_078870843.1 | -
UDP-N-acetylglucosamine diphosphorylase | N-Acetyl-D-glucosamine 1-phosphate + H+ + UTP -> Diphosphate + UDP-N-acetyl-D-glucosamine | cytosol | 2.7.7.23 | WP_078870843.1 | -
UDP-N-acetylglucosamine 1-carboxyvinyltransferase | Phosphoenolpyruvate + UDP-N-acetyl-D-glucosamine -> Phosphate + UDP-N-acetyl-3-O-(1-carboxyvinyl)-D-glucosamine | cytosol | 2.5.1.7 | WP_049714019.1 or WP_049719276.1 or WP_078871600.1 | -
UDP-N-acetylenolpyruvoylglucosamine reductase | H+ + NADPH + UDP-N-acetyl-3-O-(1-carboxyvinyl)-D-glucosamine -> NADP+ + UDP-N-acetylmuramate | cytosol | 1.3.1.98 | WP_049718627.1 | -
UDP-N-acetylmuramoyl-L-alanine synthetase | L-Alanine + ATP + UDP-N-acetylmuramate -> ADP + H+ + Phosphate + UDP-N-acetylmuramoyl-L-alanine | cytosol | 6.3.2.8 | WP_049714061.1 | -
UDP-N-acetylmuramoyl-L-alanyl-D-glutamate synthetase | ATP + D-Glutamate + UDP-N-acetylmuramoyl-L-alanine -> ADP + H+ + Phosphate + UDP-N-acetylmuramoyl-L-alanyl-D-glutamate | cytosol | 6.3.2.9 | WP_049715463.1 | -
UDP-N-acetylmuramoyl-L-alanyl-D-glutamyl-meso-2,6-diaminopimelate synthetase | Meso-2,6-Diaminoheptanedioate + ATP + UDP-N-acetylmuramoyl-L-alanyl-D-glutamate -> ADP + H+ + Phosphate + UDP-N-acetylmuramoyl-L-alanyl-D-gamma-glutamyl-meso-2,6-diaminopimelate | cytosol | 6.3.2.13 | WP_049714637.1 or WP_078871073.1 | -
Alpha-D-glucose cytidylyltransferase | CTP + D-Glucose 1-phosphate + H+ <-> Diphosphate + CDP-glucose | cytosol | 2.7.7.33 | - | -
CDP glucose 4 6 dehydratase | CDP-glucose -> H2O + CDP-4-dehydro-6-deoxy-D-glucose | cytosol | 4.2.1.45 | - | -
CDP 4 dehydro 6 deoxyglucose reductase | H+ + NADH + CDP-4-dehydro-6-deoxy-D-glucose -> H2O + NAD+ + CDP-4-dehydro-3-6-dideoxy-D-glucose | cytosol | - | - | -
CDP abequose synthase | H+ + NADH + CDP-4-dehydro-3-6-dideoxy-D-glucose -> NAD+ + CDP-abequose | cytosol | - | - | -
Glucose-1-phosphate thymidylyltransferase | DTTP + D-Glucose 1-phosphate + H+ -> DTDPglucose + Diphosphate | cytosol | 2.7.7.24 | WP_049716011.1 | -
DTDPglucose 4,6-dehydratase | DTDPglucose -> DTDP-4-dehydro-6-deoxy-D-glucose + H2O | cytosol | 4.2.1.46 | WP_049716202.1 or WP_078871162.1 | -
DTDP-4-dehydrorhamnose 3,5-epimerase | DTDP-4-dehydro-6-deoxy-D-glucose -> DTDP-4-dehydro-6-deoxy-L-mannose | cytosol | 5.1.3.13 | WP_049716014.1 | -
DTDP-4-dehydrorhamnose reductase | DTDP-4-dehydro-6-deoxy-L-mannose + H+ + NADPH -> DTDP-L-rhamnose + NADP+ | cytosol | 1.1.1.133 | - | -
UTP-glucose-1-phosphate uridylyltransferase (irreversible) | D-Glucose 1-phosphate + H+ + UTP -> Diphosphate + UDPglucose | cytosol | 2.7.7.9 | WP_049714385.1 or WP_049718814.1 | -
UDPglucose 6-dehydrogenase | H2O + 2 NAD+ + UDPglucose -> 3 H+ + 2 NADH + UDP-D-glucuronate | cytosol | 1.1.1.22 | WP_049713853.1 or WP_049718721.1 or WP_078871391.1 | -
Glutamine-fructose-6-phosphate transaminase | D-Fructose 6-phosphate + L-Glutamine -> D-Glucosamine 6-phosphate + L-Glutamate | cytosol | 2.6.1.16 | WP_049716483.1 or WP_049718699.1 or WP_049719379.1 | -
Phosphoglucosamine mutase | D-Glucosamine 1-phosphate <-> D-Glucosamine 6-phosphate | cytosol | 5.4.2.10 | - | -
Glutamate racemase | D-Glutamate <-> L-Glutamate | cytosol | 5.1.1.3 | WP_049716126.1 | -
Murein D,D-carboxypeptidase (murein5p3p) (periplasm) | H2O + Two linked disacharide pentapeptide and tripeptide murein units (uncrosslinked, middle of chain) -> D-Alanine + Two linked disacharide tetrapeptide and tripeptide murein units (uncrosslinked, middle of chain) | extracellular space | 3.4.16.4 | WP_049714656.1 | -
Myo-inositol 1-phosphatase | H2O + 1D-myo-Inositol 1-phosphate -> Myo-Inositol + Phosphate | cytosol | 3.1.3.25 | WP_049716858.1 or WP_049717120.1 | -
O-antigen Acetyl-Transferase | Acetyl-CoA + Undecaprenyl diphosphate galactose-rhamnose-mannose-abequose -> CoA + Undecaprenyl diphosphate galactose-rhamnose-mannose-abequose-acetyl | cytosol | - | - | -
Undecaprenyl-diphosphatase | H2O + Undecaprenyl diphosphate -> H+ + Phosphate + Undecaprenyl phosphate | cytosol | - | WP_049716159.1 | -
GDP-mannose phyrophosphatase | GDP-D-mannose + H2O -> GMP + 2 H+ + D-Mannose 1-phosphate | cytosol | 3.6.1.21 | - | -
Mannose-1-phosphate guanylyltransferase (GDP) | GDP + H+ + D-Mannose 1-phosphate -> GDP-D-mannose + Phosphate | cytosol | 2.7.7.22 | WP_049713845.1 or WP_049718466.1 | -

Genes: WP_049715141.1, WP_049716008.1, WP_049716045.1, WP_049718480.1, WP_049715152.1, WP_049715153.1, WP_049715722.1, WP_049717798.1, WP_049717730.1, WP_049714742.1, WP_049717367.1, WP_049719566.1, WP_049713850.1, WP_049714112.1, WP_049717686.1, WP_049717710.1, WP_049718979.1, WP_078871026.1, WP_078870843.1, WP_049716011.1, WP_049714385.1, WP_049718814.1, WP_049716483.1, WP_049718699.1, WP_049719379.1, WP_049716126.1, WP_049713845.1, WP_049718466.1, WP_049718953.1, WP_049714656.1, WP_049716858.1, WP_049717120.1, WP_049715464.1, WP_049716014.1, WP_049716202.1, WP_078871162.1, WP_049714637.1, WP_078871073.1, WP_049715990.1, WP_049714019.1, WP_049719276.1, WP_078871600.1, WP_049715461.1, WP_049715463.1, WP_049714061.1, WP_049718627.1, WP_049716159.1, WP_049713853.1, WP_049718721.1, WP_078871391.1, WP_049715465.1